Organism: Zea mays
Source: MapMan bin assignment (MapMan store resource 537)

Genes assigned to this bin (1):
- LOC100273116 (uncharacterized LOC100273116)

MapMan bin: Chromatin organisation > nucleosome remodeling > INO80 chromatin remodeling complex > component ARP8
Identifier: 12.4.3.3
Parent bin: Chromatin organisation > nucleosome remodeling > INO80 chromatin remodeling complex
